Path2Models BMID000000141475: Citrate cycle (TCA cycle)
Organism: Rhizobium leguminosarum bv. viciae (strain 3841)
26 reactions and 34 genes.
The model assigns no subsystems; reactions are grouped by the KEGG pathway of their KEGG reaction, so a group may be only a fragment of its pathway. Arrows are two-way because the pipeline did not curate directions.

1. oxalosuccinate carboxy-lyase (2-oxoglutarate-forming) (MNXR5404_i), EC 1.1.1.41, 1.1.1.42, 4.1.1.-
   H(+) + oxalatosuccinate(3-) ⇌ CO(2) + 2-oxoglutarate  (intracellular)
   Genes: RL_RS13585
   KEGG R00268

2. R00621 (MNXR59171_i), EC 1.2.4.2
   2 H(+) + 2-oxoglutarate + Thiamine diphosphate ⇌ CO(2) + 3-Carboxy-1-hydroxypropyl-ThPP  (intracellular)
   Genes: RL_RS22870 or lpdA or lpdA or odhB or lpdA
   KEGG R00621

3. R03316 (MNXR59473_i), EC 1.2.4.2
   [Dihydrolipoyllysine-residue succinyltransferase] S-succinyldihydrolipoyllysine + Thiamine diphosphate ⇌ 3-Carboxy-1-hydroxypropyl-ThPP + Enzyme N6-(lipoyl)lysine  (intracellular)
   Genes: RL_RS22870 or lpdA or lpdA or odhB or lpdA
   KEGG R03316

4. R03270 (MNXR59470_i), EC 1.2.4.1
   H(+) + [Dihydrolipoyllysine-residue acetyltransferase] S-acetyldihydrolipoyllysine + Thiamine diphosphate ⇌ 2-Hydroxyethyl-ThPP + Enzyme N6-(lipoyl)lysine  (intracellular)
   Genes: pdhA or RL_RS11610 or RL_RS11615 or lpdA or lpdA or lpdA or RL_RS25555
   KEGG R03270

5. pyruvate:thiamin diphosphate acetaldehydetransferase (decarboxylating) (MNXR59103_i), EC 1.2.4.1, 2.2.1.6, 4.1.1.1
   H(+) + H(+) + pyruvate + Thiamine diphosphate ⇌ CO(2) + 2-Hydroxyethyl-ThPP  (intracellular)
   Genes: pdhA or RL_RS11610 or ilvN or RL_RS16715 or RL_RS17185 or RL_RS27695 or RL_RS34280 or RL_RS11615 or lpdA or lpdA or lpdA or RL_RS25555
   KEGG R00014

6. ATP:oxaloacetate carboxy-lyase (transphosphorylating;phosphoenolpyruvate-forming) (MNXR4383_i), EC 4.1.1.49
   CO(2) + ADP + phosphoenolpyruvate ⇌ ATP + oxaloacetate  (intracellular)
   Genes: RL_RS00185
   KEGG R00341

7. acetyl-CoA:oxaloacetate C-acetyltransferase (thioester-hydrolysing) (MNXR1298_i), EC 2.3.3.1, 2.3.3.3, 4.1.3.7
   H2O + acetyl-CoA(4-) + oxaloacetate ⇌ H(+) + CoA + citrate  (intracellular)
   Genes: gltA or RL_RS12920 or RL_RS12925 or RL_RS24195 or RL_RS28860
   KEGG R00351

8. citrate hydro-lyase (cis-aconitate-forming) (MNXR443_i), EC 4.2.1.3, 4.2.1.4
   H2O + cis-aconitate(3-) ⇌ citrate  (intracellular)
   Genes: acnA
   KEGG R01325

9. acetyl-CoA:oxaloacetate C-acetyltransferase [(pro-S)-carboxymethyl-forming, ADP-phosphorylating] (MNXR389_i), EC 2.3.3.8, 4.1.3.6
   CoA + citrate + ATP ⇌ acetyl-CoA(4-) + oxaloacetate + ADP + phosphate  (intracellular)
   Genes: gltA or RL_RS12920 or RL_RS12925 or RL_RS24195 or RL_RS28860
   KEGG R00352

10. acetyl-CoA:enzyme N6-(dihydrolipoyl)lysine S-acetyltransferase (MNXR15075_i), EC 2.3.1.12
   dihydrolipoylprotein + acetyl-CoA(4-) ⇌ CoA + [Dihydrolipoyllysine-residue acetyltransferase] S-acetyldihydrolipoyllysine  (intracellular)
   Genes: RL_RS11615 or RL_RS25555 or pdhA or RL_RS11610 or lpdA or lpdA or lpdA
   KEGG R02569

11. pyruvate:ferredoxin 2-oxidoreductase (CoA-acetylating) (MNXR56605_i), EC 1.2.7.-, 1.2.7.1
   H(+) + CO(2) + reduced ferredoxin + acetyl-CoA(4-) ⇌ CoA + oxidized ferredoxin + pyruvate  (intracellular)
   Genes: pdhA or RL_RS11610 or RL_RS11615 or lpdA or lpdA or lpdA or RL_RS25555
   KEGG R01196

12. 2-oxoglutarate:ferredoxin oxidoreductase (decarboxylating) (MNXR3972_i), EC 1.2.7.3
   2 H(+) + CO(2) + 2 reduced ferredoxin + succinyl-CoA(5-) ⇌ CoA + 2 oxidized ferredoxin + 2-oxoglutarate  (intracellular)
   Genes: lpdA or lpdA or odhB or RL_RS22870 or lpdA
   KEGG R01197

13. Isocitrate:NAD+ oxidoreductase (decarboxylating) (MNXR31728_i), EC 1.1.1.286, 1.1.1.41
   NAD(+) + isocitrate(3-) ⇌ NADH(2-) + CO(2) + 2-oxoglutarate  (intracellular)
   Genes: RL_RS13585
   KEGG R00709

14. GTP:oxaloacetate carboxy-lyase (adding GTP;phosphoenolpyruvate-forming) (MNXR55831_i), EC 4.1.1.32
   H(+) + oxaloacetate + GTP ⇌ CO(2) + GDP(2-) + phosphoenolpyruvate  (intracellular)
   Genes: RL_RS00185
   KEGG R00431

15. ITP:oxaloacetate carboxy-lyase (adding ITP; phosphoenolpyruvate-forming) (MNXR57656_i), EC 4.1.1.32, 4.1.1.49
   H(+) + CO(2) + phosphoenolpyruvate + IDP ⇌ ITP(3-) + oxaloacetate  (intracellular)
   Genes: RL_RS00185
   KEGG R00726

16. Succinate:CoA ligase (IDP-forming) (MNXR59181_i), EC 6.2.1.4
   H(+) + phosphate + IDP + succinyl-CoA(5-) ⇌ CoA + succinate(2-) + ITP(3-)  (intracellular)
   Genes: sucD or sucC
   KEGG R00727

17. Succinate:CoA ligase (ADP-forming) (MNXR4958_i), EC 6.2.1.4, 6.2.1.5
   ADP + phosphate + succinyl-CoA(5-) ⇌ CoA + succinate(2-) + ATP  (intracellular)
   Genes: sucD or sucC
   KEGG R00405

18. Succinate:CoA ligase (GDP-forming) (MNXR55927_i), EC 6.2.1.4
   H(+) + CoA + succinate(2-) + GTP ⇌ GDP(2-) + phosphate + succinyl-CoA(5-)  (intracellular)
   Genes: sucD or sucC
   KEGG R00432

19. succinyl-CoA:enzyme N6-(dihydrolipoyl)lysine S-succinyltransferase (MNXR15076_i), EC 2.3.1.61
   dihydrolipoylprotein + succinyl-CoA(5-) ⇌ CoA + [Dihydrolipoyllysine-residue succinyltransferase] S-succinyldihydrolipoyllysine  (intracellular)
   Genes: odhB or lpdA or lpdA or RL_RS22870 or lpdA
   KEGG R02570

20. Succinate:ubiquinone oxidoreductase (MNXR35686_i), EC 1.3.5.1
   succinate(2-) + Ubiquinone ⇌ Ubiquinol + fumarate(2-)  (intracellular)
   Genes: RL_RS22910 or sdhA or sdhD or sdhC
   KEGG R02164

21. (S)-malate hydro-lyase (fumarate-forming) (MNXR2338_i), EC 4.2.1.2
   H2O + fumarate(2-) ⇌ (S)-malate  (intracellular)
   Genes: fumC or RL_RS13960
   KEGG R01082

22. (S)-malate:NAD+ oxidoreductase (MNXR3464_i), EC 1.1.1.299, 1.1.1.37, 1.1.1.38
   H(+) + NADH(2-) + oxaloacetate ⇌ NAD(+) + (S)-malate  (intracellular)
   Genes: mdh
   KEGG R00342

23. enzyme N6-(dihydrolipoyl)lysine:NAD+ oxidoreductase (MNXR60456_i), EC 1.8.1.4
   H(+) + NADH(2-) + Enzyme N6-(lipoyl)lysine ⇌ dihydrolipoylprotein + NAD(+)  (intracellular)
   Genes: lpdA or lpdA or lpdA or odhB or RL_RS22870 or RL_RS28915 or RL_RS28920 or RL_RS28925 or RL_RS25565 or pdhA or RL_RS11610 or RL_RS11615 or RL_RS25555
   KEGG R07618

24. Pyruvate:carbon-dioxide ligase (ADP-forming) (MNXR4112_i), EC 6.4.1.1
   pyruvate + ATP + bicarbonate ⇌ H(+) + oxaloacetate + ADP + phosphate  (intracellular)
   Genes: pyc
   KEGG R00344

25. Isocitrate:NADP+ oxidoreductase (MNXR35657_i), EC 1.1.1.42
   H(+) + oxalatosuccinate(3-) + NADPH ⇌ NADP(+) + isocitrate(3-)  (intracellular)
   Genes: RL_RS13585
   KEGG R01899

26. isocitrate hydro-lyase (cis-aconitate-forming) (MNXR30609_i), EC 4.2.1.3
   H2O + cis-aconitate(3-) ⇌ isocitrate(3-)  (intracellular)
   Genes: acnA
   KEGG R01900